Pathway: Starch and sucrose metabolism - Frondihabitans sucicola
KEGG pathway fsb00500
Organism: Frondihabitans sucicola (Prokaryotes > Bacteria > Actinomycetota > Frondihabitans)
Derived from the reference map by orthology, which does not show that the pathway is active here.
Class: Metabolism > Carbohydrate metabolism

Trehalose biosynthesis, D-glucose-1P => trehalose (module M00565, partly present):
(1) D-Glucose 1-phosphate => ADP-glucose. ATP + D-Glucose 1-phosphate <=> Diphosphate + ADP-glucose (R00948, EC 2.7.7.27). Catalysed by glucose-1-phosphate adenylyltransferase: glgC (GCM10025867_28270).
(2) ADP-glucose => Amylose. Reaction R02421. No gene is listed for this step.
(3) Amylose <=> Starch (R02110, EC 2.4.1.18). Catalysed by 1,4-alpha-glucan branching enzyme: glgB (GCM10025867_33900).
(4) Starch => Maltodextrin. Starch + n H2O <=> (n+1) Maltodextrin (R11261, EC 3.2.1.68). Catalysed by isoamylase: glgX_1 (GCM10025867_01840), glgX_2 (GCM10025867_21780), GCM10025867_33850.
(5) Maltodextrin <=> 1-alpha-D-[(1->4)-alpha-D-Glucosyl](n-1)-alpha-D-glucopyranoside (R01824, EC 5.4.99.15). Catalysed by (1->4)-alpha-D-glucan 1-alpha-D-glucosylmutase: treY (GCM10025867_21770).
(6) 1-alpha-D-[(1->4)-alpha-D-Glucosyl](n-1)-alpha-D-glucopyranoside => alpha,alpha-Trehalose. 1-alpha-D-[(1->4)-alpha-D-Glucosyl](n-1)-alpha-D-glucopyranoside + H2O <=> alpha,alpha-Trehalose + Maltodextrin (R11256, EC 3.2.1.141). Catalysed by maltooligosyltrehalose trehalohydrolase: GCM10025867_21750.

Further reactions:
* D-Glucose 1-phosphate => UDP-glucose. UTP + D-Glucose 1-phosphate <=> Diphosphate + UDP-glucose (R00289, EC 2.7.7.9). Catalysed by UTP--glucose-1-phosphate uridylyltransferase: GCM10025867_17100.
* D-Glucose 1-phosphate <=> D-Glucose 6-phosphate (R08639, EC 5.4.2.2). Catalysed by phosphoglucomutase: GCM10025867_02480.
* D-Glucose => D-Glucose 6-phosphate. ATP + D-Glucose <=> ADP + D-Glucose 6-phosphate (R00299, EC 2.7.1.2). Catalysed by glucokinase: GCM10025867_01310, GCM10025867_14150, GCM10025867_15140, GCM10025867_16080, GCM10025867_20290, GCM10025867_26610.
* alpha,alpha-Trehalose => D-Glucose + beta-D-Glucose 1-phosphate. alpha,alpha-Trehalose + Orthophosphate <=> D-Glucose + beta-D-Glucose 1-phosphate (R02727, EC 2.4.1.64). Catalysed by alpha,alpha-trehalose phosphorylase: GCM10025867_44000.
* D-Glucose 6-phosphate <=> D-Fructose 6-phosphate (R00771, EC 5.3.1.9). Catalysed by glucose-6-phosphate isomerase: pgi_1 (GCM10025867_00220), pgi_2 (GCM10025867_28460), pgi_3 (GCM10025867_44950).
* UDP-glucose + D-Glucose 6-phosphate => alpha,alpha'-Trehalose 6-phosphate. UDP-glucose + alpha-D-Glucose 6-phosphate <=> UDP + alpha,alpha'-Trehalose 6-phosphate (R02737, EC 2.4.1.15). Catalysed by trehalose 6-phosphate synthase: GCM10025867_34820.
* alpha,alpha'-Trehalose 6-phosphate => alpha,alpha-Trehalose. alpha,alpha'-Trehalose 6-phosphate + H2O <=> alpha,alpha-Trehalose + Orthophosphate (R02778, EC 3.1.3.12). Catalysed by trehalose 6-phosphate phosphatase: otsB (GCM10025867_34810).
* D-Glucose 1-phosphate + ADP-glucose => alpha-Maltose 1-phosphate. ADP-glucose + D-Glucose 1-phosphate <=> ADP + alpha-Maltose 1-phosphate (R11530, EC 2.4.1.342). Catalysed by alpha-maltose-1-phosphate synthase: GCM10025867_28260.
* alpha-Maltose 1-phosphate => Amylose. alpha-Maltose 1-phosphate + Amylose(n) <=> Orthophosphate + Amylose(n+2) (R09994, EC 2.4.99.16). Catalysed by starch synthase (maltosyl-transferring): GCM10025867_33890.
* Cellobiose => D-Glucose. Cellobiose + H2O <=> 2 D-Glucose (R00306, EC 3.2.1.21). Catalysed by beta-glucosidase: GCM10025867_42120; beta-glucosidase: GCM10025867_04620, GCM10025867_11360.
* 6-Phospho-beta-D-glucosyl-(1,4)-D-glucose => D-Glucose 6-phosphate + D-Glucose. 6-Phospho-beta-D-glucosyl-(1,4)-D-glucose + H2O <=> D-Glucose + D-Glucose 6-phosphate (R00839, EC 3.2.1.86). Catalysed by 6-phospho-beta-glucosidase: GCM10025867_14360.
* Cellulose => Cellodextrin. Cellulose + H2O <=> Cellulose + Cellodextrin (R11307, EC 3.2.1.4). Catalysed by endoglucanase: celA1_1 (GCM10025867_06300), celA1_2 (GCM10025867_23750).
* Cellodextrin => Cellobiose + D-Glucose. Cellodextrin + (n-2) H2O <=> (n-2) D-Glucose + Cellobiose (R02887, EC 3.2.1.21). Catalysed by beta-glucosidase: GCM10025867_42120; beta-glucosidase: GCM10025867_04620, GCM10025867_11360.
* Cellodextrin <=> Cellobiose (R11308, EC 3.2.1.4). Catalysed by endoglucanase: celA1_1, celA1_2.
* Starch <=> Dextrin + Maltose (R02112, EC 3.2.1.1). Catalysed by maltose alpha-D-glucosyltransferase / alpha-amylase: GCM10025867_28180.
* Maltose => D-Glucose. Maltose + H2O <=> 2 D-Glucose (R00028, EC 3.2.1.20). Catalysed by alpha-glucosidase: GCM10025867_00770, GCM10025867_05440, GCM10025867_39950, GCM10025867_41380.
* Maltose <=> alpha,alpha-Trehalose (R01557, EC 5.4.99.16). Catalysed by maltose alpha-D-glucosyltransferase / alpha-amylase: GCM10025867_28180.
* Maltose => alpha-Maltose 1-phosphate. ATP + Maltose <=> ADP + alpha-Maltose 1-phosphate (R09945, EC 2.7.1.175). Catalysed by maltokinase: GCM10025867_23320.
* Dextrin => D-Glucose. Dextrin + H2O <=> D-Glucose + Dextrin (R01791, EC 3.2.1.10). Catalysed by oligo-1,6-glucosidase: GCM10025867_00050, GCM10025867_44790.
* Maltodextrin => Maltose. Maltodextrin + H2O <=> Maltose (R11262, EC 3.2.1.1). Catalysed by maltose alpha-D-glucosyltransferase / alpha-amylase: GCM10025867_28180.
* Sucrose => D-Glucose + D-Fructose. Sucrose + H2O <=> D-Fructose + D-Glucose (R00801, EC 3.2.1.10, 3.2.1.20). Catalysed by oligo-1,6-glucosidase: GCM10025867_00050, GCM10025867_44790; alpha-glucosidase: GCM10025867_00770, GCM10025867_05440, GCM10025867_39950, GCM10025867_41380.
* D-Fructose => D-Fructose 6-phosphate. ATP + D-Fructose <=> ADP + D-Fructose 6-phosphate (R00760, EC 2.7.1.4). Catalysed by fructokinase: GCM10025867_44380.
* Isomaltose => D-Glucose. Isomaltose + H2O <=> alpha-D-Glucose + D-Glucose (R01718, EC 3.2.1.10). Catalysed by oligo-1,6-glucosidase: GCM10025867_00050, GCM10025867_44790.
* beta-D-Glucoside => D-Glucose. beta-D-Glucoside + H2O <=> D-Glucose + ROH (R03527, EC 3.2.1.21). Catalysed by beta-glucosidase: GCM10025867_42120; beta-glucosidase: GCM10025867_04620, GCM10025867_11360.
